Pathway: Nitrogen metabolism - Candidatus Nitrosopelagicus brevis
KEGG pathway nbv00910
Organism: Candidatus Nitrosopelagicus brevis (Prokaryotes > Archaea > Nitrososphaerota > Nitrosopelagicus)
Genes are placed on KEGG's reference pathway by orthology. The organism may not use every step.
Class: Metabolism > Energy metabolism

The biological process of the nitrogen cycle is a complex interplay among different microorganisms catalyzing different reactions, where nitrogen is found in various oxidation states ranging from +5 in nitrate to -3 in ammonia. The core nitrogen cycle involves four reduction pathways and two oxidation pathways. Nitrogen fixation is the process of reducing atmospheric molecular nitrogen to ammonia, a biologically useful reduced form incorporated into amino acids and other vital compounds. The ability of fixing atmospheric nitrogen by the nitrogenase enzyme complex is present in restricted prokaryotes (diazotrophs). The other reduction pathways are assimilatory nitrate reduction and dissimilatory nitrate reduction both for conversion to ammonia, and denitrification. Denitrification is a respiration in which nitrate or nitrite is reduced as a terminal electron acceptor under low oxygen or anoxic conditions, producing gaseous nitrogen compounds (N2, NO and N2O) to the atmosphere. The two oxidation pathways are nitrification and anaerobic ammonium oxidation (anammox). Nitrification is the oxidation of ammonia (NH3) with oxygen into nitrite followed by the oxidation of nitrite into nitrate. The first step is performed by ammonia-oxidizing microorganisms (e.g., Nitrosomonas and Nitrosococcus) and the second step by nitrite-oxidizing microorganisms (e.g., Nitrobacter). Anammox is a biochemical process of oxidizing ammonium (NH4+) into dinitrogen gas (N2) using nitrite as an electron acceptor. It occurs in the anammoxosome, a membrane bound compartment inside the cytoplasm, of anammox bacteria (e.g., Planctomycetes).

Reactions:
- Ammonia => Hydroxylamine. Ammonia + Oxygen + Ubiquinol <=> Hydroxylamine + H2O + Ubiquinone (R00148, EC 1.14.99.39). Catalysed by methane/ammonia monooxygenase subunit B: T478_0298; methane/ammonia monooxygenase subunit C: T478_0300.
- Nitrite => Nitric oxide. Nitric oxide + H2O + Ferricytochrome c <=> Nitrite + Ferrocytochrome c + H+ (R00783, EC 1.7.2.1). Catalysed by nitrite reductase (NO-forming): T478_1026.
- Nitrite => Nitric oxide. Nitric oxide + H2O + Oxidized azurin <=> Nitrite + Reduced azurin + H+ (R00785, EC 1.7.2.1). Catalysed by nitrite reductase (NO-forming): T478_1026.
- Ammonia => L-Glutamine. ATP + L-Glutamate + Ammonia <=> ADP + Orthophosphate + L-Glutamine (R00253, EC 6.3.1.2). Catalysed by glutamine synthetase: glnA (T478_1493).
- L-Glutamate <=> Ammonia. L-Glutamate + NAD+ + H2O <=> 2-Oxoglutarate + Ammonia + NADH + H+ (R00243, EC 1.4.1.2). Catalysed by glutamate dehydrogenase: T478_1059.

Other genes on the map:
- T478_0302: hypothetical protein [K10944; EC 1.14.18.3]
